PpGpp biosynthesis in Desulfitobacterium dichloroeliminans LMG P-21439

Class: Purine metabolism. Proteins placed by automatic annotation (unreviewed entries).

Sub-pathway: ppGpp from GTP
Step 1 of 2: GTP diphosphokinase (EC 2.7.6.5). Genes: Desdi_2509 (L0F9P8)
  GTP + ATP = guanosine 3'-diphosphate 5'-triphosphate + AMP [RHEA:22088]
